5-phospho-alpha-D-ribose 1-diphosphate biosynthesis in Mediterraneibacter catenae

Class: Metabolic intermediate biosynthesis. Proteins placed by automatic annotation (unreviewed entries).

Member: phosphopentomutase (EC 5.4.2.7). Genes: deoB (FNY66_06420, A0A5M9I361)
  2-deoxy-alpha-D-ribose 1-phosphate = 2-deoxy-D-ribose 5-phosphate [RHEA:27658]
  alpha-D-ribose 1-phosphate = D-ribose 5-phosphate [RHEA:18793]
